Organism: Oryza sativa ssp. japonica
Source: MapMan bin assignment (PLAZA 5.0)

Synthase (1):
LOC4328140

Acyltransferase (1):
- LOC4326817 (tafazzin)

Synthase (2):
- LOC4348467 (inositol-3-phosphate synthase 1-like)
- LOC4331917 (inositol-3-phosphate synthase 1-like)

Kinase activities (29):
LOC4326274, LOC4329058, LOC4331188, LOC4332109, LOC4332323, LOC4333833, LOC4333853, LOC4333883, LOC4337337, LOC4337509, LOC4337982, LOC4339785, LOC4340685, LOC4340766, LOC4340951, LOC4344166, LOC4344440, LOC4345232, LOC4345628, LOC4345898, LOC4347005, LOC4347357, LOC4351470, LOC9266535, LOC9267438,
LOC9269201, LOC9269628, Os08g0450800, Os09g0278300

Kinase activities (10):
ITPK3, LOC4327902, LOC4329322, LOC4329509, LOC4332146, LOC4333768, LOC4337286, LOC4347947, LOC4349492, OsITPK6

MapMan bin: Multi-process regulation > phosphatidylinositol and inositol phosphate system > biosynthesis
Identifier: 27.5.1
Parent bin: Multi-process regulation > phosphatidylinositol and inositol phosphate system
Child terms with annotated genes: Multi-process regulation > phosphatidylinositol and inositol phosphate system > biosynthesis > phosphatidylinositol synthase (PIS) (1); Multi-process regulation > phosphatidylinositol and inositol phosphate system > biosynthesis > lyso-phosphatidylinositol acyltransferase (LPIAT) (1); Multi-process regulation > phosphatidylinositol and inositol phosphate system > biosynthesis > myo-inositol-1-phosphate synthase (MIPS) (2); Multi-process regulation > phosphatidylinositol and inositol phosphate system > biosynthesis > phosphatidylinositol kinase activities (29); Multi-process regulation > phosphatidylinositol and inositol phosphate system > biosynthesis > inositol phosphate kinase activities (10)
